# Purine metabolism - Aliisedimentitalea scapharcae
KEGG pathway asca00230
Organism: Aliisedimentitalea scapharcae (Prokaryotes > Bacteria > Alphaproteobacteria > Aliisedimentitalea)
Projected from a reference pathway through KEGG orthologs, so not all of it need apply to this organism.
Class: Metabolism > Nucleotide metabolism

De novo purine biosynthesis, PRPP + glutamine => IMP (module M00048, complete in this genome):
(1) 5-Phospho-alpha-D-ribose 1-diphosphate + L-Glutamine => 5-Phosphoribosylamine. 5-Phosphoribosylamine + Diphosphate + L-Glutamate <=> L-Glutamine + 5-Phospho-alpha-D-ribose 1-diphosphate + H2O (R01072, EC 2.4.2.14). Catalysed by amidophosphoribosyltransferase: purF (QEZ52_14280).
(2) 5-Phosphoribosylamine => 5'-Phosphoribosylglycinamide. ATP + 5-Phosphoribosylamine + Glycine <=> ADP + Orthophosphate + 5'-Phosphoribosylglycinamide (R04144, EC 6.3.4.13). Catalysed by phosphoribosylamine---glycine ligase: purD (QEZ52_18505).
(3) 5'-Phosphoribosylglycinamide => 5'-Phosphoribosyl-N-formylglycinamide. 10-Formyltetrahydrofolate + 5'-Phosphoribosylglycinamide <=> Tetrahydrofolate + 5'-Phosphoribosyl-N-formylglycinamide (R04325, EC 2.1.2.2). Catalysed by phosphoribosylglycinamide formyltransferase 1: purN (QEZ52_12100).
(4) 5'-Phosphoribosyl-N-formylglycinamide => 2-(Formamido)-N1-(5'-phosphoribosyl)acetamidine. ATP + 5'-Phosphoribosyl-N-formylglycinamide + L-Glutamine + H2O <=> ADP + Orthophosphate + 2-(Formamido)-N1-(5'-phosphoribosyl)acetamidine + L-Glutamate (R04463, EC 6.3.5.3). Catalysed by phosphoribosylformylglycinamidine synthase subunit PurS: purS (QEZ52_12050); phosphoribosylformylglycinamidine synthase subunit PurQ / glutaminase: purQ (QEZ52_12045); phosphoribosylformylglycinamidine synthase subunit PurL: purL (QEZ52_10010).
(5) 2-(Formamido)-N1-(5'-phosphoribosyl)acetamidine => Aminoimidazole ribotide. ATP + 2-(Formamido)-N1-(5'-phosphoribosyl)acetamidine <=> ADP + Orthophosphate + Aminoimidazole ribotide (R04208, EC 6.3.3.1). Catalysed by phosphoribosylformylglycinamidine cyclo-ligase: purM (QEZ52_12105).
(6) Aminoimidazole ribotide => 5-Carboxyamino-1-(5-phospho-D-ribosyl)imidazole. ATP + Aminoimidazole ribotide + HCO3- <=> ADP + Orthophosphate + 5-Carboxyamino-1-(5-phospho-D-ribosyl)imidazole (R07404, EC 6.3.4.18). Catalysed by 5-(carboxyamino)imidazole ribonucleotide synthase: QEZ52_08300.
(7) 5-Carboxyamino-1-(5-phospho-D-ribosyl)imidazole <=> 1-(5-Phospho-D-ribosyl)-5-amino-4-imidazolecarboxylate (R07405, EC 5.4.99.18). Catalysed by 5-(carboxyamino)imidazole ribonucleotide mutase: purE (QEZ52_08305).
(8) 1-(5-Phospho-D-ribosyl)-5-amino-4-imidazolecarboxylate <=> 1-(5'-Phosphoribosyl)-5-amino-4-(N-succinocarboxamide)-imidazole. ATP + 1-(5-Phospho-D-ribosyl)-5-amino-4-imidazolecarboxylate + L-Aspartate <=> ADP + Orthophosphate + 1-(5'-Phosphoribosyl)-5-amino-4-(N-succinocarboxamide)-imidazole (R04591, EC 6.3.2.6). Catalysed by phosphoribosylaminoimidazole-succinocarboxamide synthase: QEZ52_12055.
(9) 1-(5'-Phosphoribosyl)-5-amino-4-(N-succinocarboxamide)-imidazole <=> 1-(5'-Phosphoribosyl)-5-amino-4-imidazolecarboxamide. 1-(5'-Phosphoribosyl)-5-amino-4-(N-succinocarboxamide)-imidazole <=> Fumarate + 1-(5'-Phosphoribosyl)-5-amino-4-imidazolecarboxamide (R04559, EC 4.3.2.2). Catalysed by adenylosuccinate lyase: purB (QEZ52_09280).
(10) 1-(5'-Phosphoribosyl)-5-amino-4-imidazolecarboxamide => 1-(5'-Phosphoribosyl)-5-formamido-4-imidazolecarboxamide. 10-Formyltetrahydrofolate + 1-(5'-Phosphoribosyl)-5-amino-4-imidazolecarboxamide <=> Tetrahydrofolate + 1-(5'-Phosphoribosyl)-5-formamido-4-imidazolecarboxamide (R04560, EC 2.1.2.3). Catalysed by phosphoribosylaminoimidazolecarboxamide formyltransferase / IMP cyclohydrolase: purH (QEZ52_20420).
(11) 1-(5'-Phosphoribosyl)-5-formamido-4-imidazolecarboxamide <=> IMP. IMP + H2O <=> 1-(5'-Phosphoribosyl)-5-formamido-4-imidazolecarboxamide (R01127, EC 3.5.4.10). Catalysed by phosphoribosylaminoimidazolecarboxamide formyltransferase / IMP cyclohydrolase: purH.

Adenine ribonucleotide degradation, AMP => Urate (module M00958, complete in this genome):
(1) AMP => IMP. Reaction R00181. No gene is listed for this step.
(2) IMP => Inosine. IMP + H2O <=> Inosine + Orthophosphate (R01126, EC 3.1.3.5). Catalysed by 5'/3'-nucleotidase: surE (QEZ52_14300); 5'-nucleotidase / UDP-sugar diphosphatase: QEZ52_15360.
(3) From the substrate of step 1: AMP => Adenosine. AMP + H2O <=> Adenosine + Orthophosphate (R00183, EC 3.1.3.5). Catalysed by 5'/3'-nucleotidase: surE; 5'-nucleotidase / UDP-sugar diphosphatase: QEZ52_15360.
(4) Adenosine => Inosine. Adenosine + H2O <=> Inosine + Ammonia (R01560, EC 3.5.4.4). Catalysed by purine-nucleoside/S-methyl-5'-thioadenosine phosphorylase / adenosine deaminase: pgeF (QEZ52_08370).
(5) Inosine <=> Hypoxanthine. Inosine + Orthophosphate <=> Hypoxanthine + alpha-D-Ribose 1-phosphate (R01863, EC 2.4.2.1). Catalysed by purine-nucleoside phosphorylase: deoD (QEZ52_05315); purine-nucleoside/S-methyl-5'-thioadenosine phosphorylase / adenosine deaminase: pgeF.
(6) Hypoxanthine => Xanthine. Hypoxanthine + NAD+ + H2O <=> Xanthine + NADH + H+ (R01768, EC 1.17.1.4). Catalysed by xanthine dehydrogenase small subunit: xdhA (QEZ52_15650); xanthine dehydrogenase large subunit: xdhB (QEZ52_15655).
(7) Xanthine => Urate. Xanthine + NAD+ + H2O <=> Urate + NADH + H+ (R02103, EC 1.17.1.4). Catalysed by xanthine dehydrogenase small subunit: xdhA; xanthine dehydrogenase large subunit: xdhB.

Guanine ribonucleotide biosynthesis, IMP => GDP,GTP (module M00050, complete in this genome):
(1) IMP => Xanthosine 5'-phosphate. IMP + NAD+ + H2O <=> Xanthosine 5'-phosphate + NADH + H+ (R01130, EC 1.1.1.205). Catalysed by IMP dehydrogenase: guaB (QEZ52_10985).
(2) Xanthosine 5'-phosphate => GMP. ATP + Xanthosine 5'-phosphate + Ammonia <=> AMP + Diphosphate + GMP (R01230, EC 6.3.5.2). Catalysed by GMP synthase (glutamine-hydrolysing): QEZ52_06935, guaA (QEZ52_12555). Alternatively: ATP + Xanthosine 5'-phosphate + L-Glutamine + H2O <=> AMP + Diphosphate + GMP + L-Glutamate (R01231, EC 6.3.5.2). Catalysed by GMP synthase (glutamine-hydrolysing): QEZ52_06935, guaA.
(3) GMP <=> GDP. ATP + GMP <=> ADP + GDP (R00332, EC 2.7.4.8). Catalysed by guanylate kinase: gmk (QEZ52_10890).
(4) GDP <=> GTP. ATP + GDP <=> ADP + GTP (R00330, EC 2.7.4.6). Catalysed by nucleoside-diphosphate kinase: ndk (QEZ52_10795).

Adenine ribonucleotide biosynthesis, IMP => ADP,ATP (module M00049, complete in this genome):
(1) IMP => N6-(1,2-Dicarboxyethyl)-AMP. GTP + IMP + L-Aspartate <=> GDP + Orthophosphate + N6-(1,2-Dicarboxyethyl)-AMP (R01135, EC 6.3.4.4). Catalysed by adenylosuccinate synthase: QEZ52_18615.
(2) N6-(1,2-Dicarboxyethyl)-AMP => AMP. N6-(1,2-Dicarboxyethyl)-AMP <=> Fumarate + AMP (R01083, EC 4.3.2.2). Catalysed by adenylosuccinate lyase: purB.
(3) AMP <=> ADP. ATP + AMP <=> 2 ADP (R00127, EC 2.7.4.3). Catalysed by adenylate kinase: QEZ52_02160, QEZ52_08850.
(4) ADP <=> ATP. ATP + NDP <=> ADP + Nucleoside triphosphate (R00331, EC 2.7.4.6). Catalysed by nucleoside-diphosphate kinase: ndk.

Guanine ribonucleotide degradation, GMP => Urate (module M00959, complete in this genome):
(1) GMP => Guanosine. GMP + H2O <=> Guanosine + Orthophosphate (R01227, EC 3.1.3.5). Catalysed by 5'/3'-nucleotidase: surE; 5'-nucleotidase / UDP-sugar diphosphatase: QEZ52_15360.
(2) Guanosine <=> Guanine. Guanosine + Orthophosphate <=> Guanine + alpha-D-Ribose 1-phosphate (R02147, EC 2.4.2.1). Catalysed by purine-nucleoside phosphorylase: deoD; purine-nucleoside/S-methyl-5'-thioadenosine phosphorylase / adenosine deaminase: pgeF.
(3) Guanine => Xanthine. Guanine + H2O <=> Xanthine + Ammonia (R01676, EC 3.5.4.3). Catalysed by guanine deaminase: guaD (QEZ52_06890).
(4) Xanthine => Urate. Reaction R02103 (xdhA, xdhB), as in step 7 of module M00958.

Deoxyribonucleotide biosynthesis, ADP/GDP/CDP/UDP => dATP/dGTP/dCTP/dUTP (module M00053, partly present):
(1) ADP => dADP. dADP + Thioredoxin disulfide + H2O <=> Thioredoxin + ADP (R02017, EC 1.17.4.1). Catalysed by ribonucleoside-diphosphate reductase alpha chain: QEZ52_07345, QEZ52_10195.
(2) dADP <=> dATP. ATP + dADP <=> ADP + dATP (R01137, EC 2.7.4.6). Catalysed by nucleoside-diphosphate kinase: ndk.
(3) New starting compound: GDP => dGDP. dGDP + Thioredoxin disulfide + H2O <=> GDP + Thioredoxin (R02019, EC 1.17.4.1). Catalysed by ribonucleoside-diphosphate reductase alpha chain: QEZ52_07345, QEZ52_10195.
(4) dGDP <=> dGTP. ATP + dGDP <=> ADP + dGTP (R01857, EC 2.7.4.6). Catalysed by nucleoside-diphosphate kinase: ndk.
(5) New starting compound: CDP => dCDP. dCDP + Thioredoxin disulfide + H2O <=> Thioredoxin + CDP (R02024, EC 1.17.4.1). Catalysed by ribonucleoside-diphosphate reductase alpha chain: QEZ52_07345, QEZ52_10195.
(6) dCDP => dCTP. ATP + dCDP <=> ADP + dCTP (R02326, EC 2.7.4.6). Catalysed by nucleoside-diphosphate kinase: ndk.
(7) New starting compound: UDP => dUDP. dUDP + Thioredoxin disulfide + H2O <=> Thioredoxin + UDP (R02018, EC 1.17.4.1). Catalysed by ribonucleoside-diphosphate reductase alpha chain: QEZ52_07345, QEZ52_10195.
(8) dUDP => dUTP. ATP + dUDP <=> ADP + dUTP (R02331, EC 2.7.4.6). Catalysed by nucleoside-diphosphate kinase: ndk.

Further reactions:
5-Hydroxyisourate => 5-Hydroxy-2-oxo-4-ureido-2,5-dihydro-1H-imidazole-5-carboxylate. 5-Hydroxyisourate + H2O <=> 5-Hydroxy-2-oxo-4-ureido-2,5-dihydro-1H-imidazole-5-carboxylate (R06601, EC 3.5.2.17). Catalysed by 5-hydroxyisourate hydrolase: uraH (QEZ52_05625).
(S)-Allantoin <=> Allantoate. (S)-Allantoin + H2O <=> Allantoate (R02425, EC 3.5.2.5). Catalysed by allantoinase: puuE (QEZ52_05630).
D-Ribose 5-phosphate => 5-Phospho-alpha-D-ribose 1-diphosphate. ATP + D-Ribose 5-phosphate <=> AMP + 5-Phospho-alpha-D-ribose 1-diphosphate (R01049, EC 2.7.6.1). Catalysed by ribose-phosphate pyrophosphokinase: QEZ52_08190.
1-(5'-Phosphoribosyl)-5-amino-4-imidazolecarboxamide <=> 5-Amino-4-imidazolecarboxyamide. 1-(5'-Phosphoribosyl)-5-amino-4-imidazolecarboxamide + Diphosphate <=> 5-Amino-4-imidazolecarboxyamide + 5-Phospho-alpha-D-ribose 1-diphosphate (R04378, EC 2.4.2.7). Catalysed by adenine phosphoribosyltransferase: QEZ52_06135.
AMP => Adenine. AMP + H2O <=> Adenine + D-Ribose 5-phosphate (R00182, EC 3.2.2.4). Catalysed by AMP nucleosidase: QEZ52_01770.
Adenine => Hypoxanthine. Adenine + H2O <=> Hypoxanthine + Ammonia (R01244, EC 3.5.4.2). Catalysed by adenine deaminase: ade (QEZ52_01765).
Hypoxanthine => IMP. IMP + Diphosphate <=> Hypoxanthine + 5-Phospho-alpha-D-ribose 1-diphosphate (R01132, EC 2.4.2.8). Catalysed by hypoxanthine phosphoribosyltransferase: hpt (QEZ52_12515).
Adenine <=> Deoxyadenosine. Deoxyadenosine + Orthophosphate <=> Adenine + 2-Deoxy-D-ribose 1-phosphate (R02557, EC 2.4.2.1). Catalysed by purine-nucleoside phosphorylase: deoD.
dAMP <=> dADP. ATP + dAMP <=> ADP + dADP (R01547, EC 2.7.4.3). Catalysed by adenylate kinase: QEZ52_02160, QEZ52_08850.
dAMP <=> Deoxyadenosine. dAMP + H2O <=> Deoxyadenosine + Orthophosphate (R02088, EC 3.1.3.5, 3.1.3.89). Catalysed by 5'/3'-nucleotidase: surE; 5'-nucleotidase: QEZ52_01150; 5'-nucleotidase / UDP-sugar diphosphatase: QEZ52_15360.
Deoxyinosine <=> Hypoxanthine. Deoxyinosine + Orthophosphate <=> Hypoxanthine + 2-Deoxy-D-ribose 1-phosphate (R02748, EC 2.4.2.1). Catalysed by purine-nucleoside phosphorylase: deoD.
AMP <=> Adenine. AMP + Diphosphate <=> Adenine + 5-Phospho-alpha-D-ribose 1-diphosphate (R00190, EC 2.4.2.7). Catalysed by adenine phosphoribosyltransferase: QEZ52_06135.
Adenosine <=> Adenine. Adenosine + Orthophosphate <=> Adenine + alpha-D-Ribose 1-phosphate (R01561, EC 2.4.2.1). Catalysed by purine-nucleoside phosphorylase: deoD; purine-nucleoside/S-methyl-5'-thioadenosine phosphorylase / adenosine deaminase: pgeF.
Xanthine => Xanthosine 5'-phosphate. Xanthosine 5'-phosphate + Diphosphate <=> Xanthine + 5-Phospho-alpha-D-ribose 1-diphosphate (R02142, EC 2.4.2.22, 2.4.2.8). Catalysed by hypoxanthine phosphoribosyltransferase: hpt; xanthine phosphoribosyltransferase: gpt (QEZ52_10160).
Xanthosine 5'-phosphate => Xanthosine. Xanthosine 5'-phosphate + H2O <=> Xanthosine + Orthophosphate (R02719, EC 3.1.3.5). Catalysed by 5'/3'-nucleotidase: surE; 5'-nucleotidase / UDP-sugar diphosphatase: QEZ52_15360.
Xanthosine <=> Xanthine. Xanthosine + Orthophosphate <=> Xanthine + alpha-D-Ribose 1-phosphate (R02297, EC 2.4.2.1). Catalysed by purine-nucleoside phosphorylase: deoD.
(S)-Allantoin <=> (R)(-)-Allantoin (R03925, EC 5.1.99.3). Catalysed by allantoin racemase: QEZ52_08015.
(S)-Ureidoglycine => (S)-Ureidoglycolate. (S)-Ureidoglycine + H2O <=> (S)-Ureidoglycolate + Ammonia (R05554, EC 3.5.3.26). Catalysed by (S)-ureidoglycine aminohydrolase: QEZ52_05655.
(S)-Ureidoglycolate <=> Urea + Glyoxylate. (S)-Ureidoglycolate <=> Glyoxylate + Urea (R00776, EC 4.3.2.3). Catalysed by ureidoglycolate lyase: QEZ52_05635.
Urea => HCO3- + Ammonia. Urea + 2 H2O <=> HCO3- + 2 Ammonia (R13420, EC 3.5.1.5). Catalysed by urease subunit alpha: ureC (QEZ52_21785); urease subunit beta: QEZ52_21790; urease subunit gamma: QEZ52_21800.
ATP => AMP. ATP + H2O <=> AMP + Diphosphate (R00087, EC 3.6.1.9). Catalysed by nucleoside triphosphate diphosphatase: mazG (QEZ52_10670).
ATP => 3',5'-Cyclic AMP. ATP <=> 3',5'-Cyclic AMP + Diphosphate (R00089, EC 4.6.1.1). Catalysed by adenylate cyclase: QEZ52_02085, QEZ52_02990, QEZ52_03090, QEZ52_06425, QEZ52_09755, QEZ52_13350, QEZ52_13460, QEZ52_13885.
3',5'-Cyclic AMP => AMP. 3',5'-Cyclic AMP + H2O <=> AMP (R00191, EC 3.1.4.53). Catalysed by 3',5'-cyclic-AMP phosphodiesterase: QEZ52_04195, QEZ52_13815.
Guanine => GMP. GMP + Diphosphate <=> Guanine + 5-Phospho-alpha-D-ribose 1-diphosphate (R01229, EC 2.4.2.22, 2.4.2.8). Catalysed by hypoxanthine phosphoribosyltransferase: hpt; xanthine phosphoribosyltransferase: gpt.
dGTP => dGMP. dGTP + H2O <=> dGMP + Diphosphate (R01855, EC 3.6.1.-). Catalysed by XTP/dITP diphosphohydrolase: rdgB (QEZ52_01345).
dGMP <=> Deoxyguanosine. dGMP + H2O <=> Deoxyguanosine + Orthophosphate (R01968, EC 3.1.3.5, 3.1.3.89). Catalysed by 5'/3'-nucleotidase: surE; 5'-nucleotidase: QEZ52_01150; 5'-nucleotidase / UDP-sugar diphosphatase: QEZ52_15360.
dGMP <=> dGDP. ATP + dGMP <=> ADP + dGDP (R02090, EC 2.7.4.8). Catalysed by guanylate kinase: gmk.
N6-Succino-2-amino-2'-deoxyadenylate => dZMP. N6-Succino-2-amino-2'-deoxyadenylate <=> dZMP + Fumarate (R12851, EC 4.3.2.2). Catalysed by adenylosuccinate lyase: purB.
dZMP => dZDP. dZMP + ATP <=> dZDP + ADP (R12852, EC 2.7.4.8). Catalysed by guanylate kinase: gmk.
dZDP => dZTP. dZDP + ATP <=> dZTP + ADP (R12853, EC 2.7.4.6). Catalysed by nucleoside-diphosphate kinase: ndk.
Deoxyguanosine <=> Guanine. Deoxyguanosine + Orthophosphate <=> Guanine + 2-Deoxy-D-ribose 1-phosphate (R01969, EC 2.4.2.1). Catalysed by purine-nucleoside phosphorylase: deoD.
dGTP => Deoxyguanosine. dGTP + H2O <=> Deoxyguanosine + Triphosphate (R01856, EC 3.1.5.1). Catalysed by dGTPase: QEZ52_10490.
GTP => GMP. GTP + H2O <=> GMP + Diphosphate (R00426, EC 3.6.1.9). Catalysed by nucleoside triphosphate diphosphatase: mazG.
GTP => Guanosine 3'-diphosphate 5'-triphosphate. ATP + GTP <=> AMP + Guanosine 3'-diphosphate 5'-triphosphate (R00429, EC 2.7.6.5). Catalysed by GTP diphosphokinase / guanosine-3',5'-bis(diphosphate) 3'-diphosphatase: QEZ52_03400.
Guanosine 3'-diphosphate 5'-triphosphate <=> Guanosine 3',5'-bis(diphosphate). Guanosine 3'-diphosphate 5'-triphosphate + H2O <=> Guanosine 3',5'-bis(diphosphate) + Orthophosphate (R03409, EC 3.6.1.11, 3.6.1.40). Catalysed by exopolyphosphatase / guanosine-5'-triphosphate,3'-diphosphate pyrophosphatase: QEZ52_12765, QEZ52_15940.
Guanosine 3',5'-bis(diphosphate) <=> GDP. Guanosine 3',5'-bis(diphosphate) + H2O <=> GDP + Diphosphate (R00336, EC 3.1.7.2). Catalysed by GTP diphosphokinase / guanosine-3',5'-bis(diphosphate) 3'-diphosphatase: QEZ52_03400.
GTP => 3',5'-Cyclic GMP. GTP <=> 3',5'-Cyclic GMP + Diphosphate (R00434, EC 4.6.1.1). Catalysed by adenylate cyclase: QEZ52_02085, QEZ52_02990, QEZ52_03090, QEZ52_06425, QEZ52_09755, QEZ52_13350, QEZ52_13460, QEZ52_13885.
IDP <=> ITP. ATP + IDP <=> ADP + ITP (R00722, EC 2.7.4.6). Catalysed by nucleoside-diphosphate kinase: ndk.
ITP => IMP. ITP + H2O <=> IMP + Diphosphate (R00720, EC 3.6.1.66). Catalysed by XTP/dITP diphosphohydrolase: rdgB; nucleoside triphosphate diphosphatase: mazG.
alpha-D-Ribose 1-phosphate <=> D-Ribose 5-phosphate (R01057, EC 5.4.2.2, 5.4.2.7). Catalysed by phosphopentomutase: QEZ52_15485; phosphomannomutase / phosphoglucomutase: QEZ52_08545.
XTP => Xanthosine 5'-phosphate. XTP + H2O <=> Xanthosine 5'-phosphate + Diphosphate (R02720, EC 3.6.1.66). Catalysed by XTP/dITP diphosphohydrolase: rdgB.
dIDP <=> dITP. ATP + dIDP <=> ADP + dITP (R03530, EC 2.7.4.6). Catalysed by nucleoside-diphosphate kinase: ndk.
dITP => 2'-Deoxyinosine 5'-phosphate. dITP + H2O <=> 2'-Deoxyinosine 5'-phosphate + Diphosphate (R03531, EC 3.6.1.66). Catalysed by XTP/dITP diphosphohydrolase: rdgB.
2',3'-Cyclic AMP => 3'-AMP. 2',3'-Cyclic AMP + H2O <=> 3'-AMP (R03537, EC 3.1.4.16). Catalysed by 2',3'-cyclic-nucleotide 2'-phosphodiesterase / 3'-nucleotidase: QEZ52_04205; 2',3'-cyclic-nucleotide 2'-phosphodiesterase: QEZ52_06910.
3'-AMP => Adenosine. 3'-AMP + H2O <=> Adenosine + Orthophosphate (R01562, EC 3.1.3.6). Catalysed by 2',3'-cyclic-nucleotide 2'-phosphodiesterase / 3'-nucleotidase: QEZ52_04205; 5'/3'-nucleotidase: surE.
2',3'-Cyclic GMP => Guanosine 3'-phosphate. 2',3'-Cyclic GMP + H2O <=> Guanosine 3'-phosphate (R05135, EC 3.1.4.16). Catalysed by 2',3'-cyclic-nucleotide 2'-phosphodiesterase / 3'-nucleotidase: QEZ52_04205; 2',3'-cyclic-nucleotide 2'-phosphodiesterase: QEZ52_06910.
Guanosine 3'-phosphate => Guanosine. Guanosine 3'-phosphate + H2O <=> Guanosine + Orthophosphate (R02148, EC 3.1.3.6). Catalysed by 2',3'-cyclic-nucleotide 2'-phosphodiesterase / 3'-nucleotidase: QEZ52_04205; 5'/3'-nucleotidase: surE.
Sulfate => Adenylyl sulfate. ATP + Sulfate <=> Diphosphate + Adenylyl sulfate (R00529, EC 2.7.7.4). Catalysed by sulfate adenylyltransferase: QEZ52_08335.

Modules complete in this genome:
De novo purine biosynthesis, PRPP + glutamine => IMP (M00048)
Adenine ribonucleotide biosynthesis, IMP => ADP,ATP (M00049)
Guanine ribonucleotide biosynthesis, IMP => GDP,GTP (M00050)
PRPP biosynthesis, ribose-5P => PRPP (M00005)
Guanine ribonucleotide degradation, GMP => Urate (M00959)
Adenine ribonucleotide degradation, AMP => Urate (M00958)
